Organism: Chenopodium quinoa
Source: MapMan bin assignment (PLAZA 5.0)

Genes assigned to this bin (2):
- AUR62010865
- AUR62030706

MapMan bin: Cytoskeleton organisation > plastid movement > actin filament-bundling factor (THRUMIN)
Identifier: 20.5.3
Parent bin: Cytoskeleton organisation > plastid movement
